Organism: Beta vulgaris
Source: MapMan bin assignment (PLAZA 5.0)

Genes assigned to this bin (1):
- EL10Ac7g16694

MapMan bin: Protein biosynthesis > ribosome biogenesis > small ribosomal subunit (SSU) > SSU processome > pre-40S ribosomal subunit nuclear assembly > assembly factor (RRP5)
Identifier: 17.1.3.2.1.9
Parent bin: Protein biosynthesis > ribosome biogenesis > small ribosomal subunit (SSU) > SSU processome > pre-40S ribosomal subunit nuclear assembly
